One subsystem of EMBL GEMs Oceanobacillus timonensis Marseille P3532, a genome-scale metabolic model of Oceanobacillus timonensis Marseille P3532: 19 reactions and 23 genes.
The model file names no subsystems; reactions are grouped by the subsystem or pathway that their identifiers have in BiGG, VMH, KEGG or MetaCyc, so a group may be only a fragment of its pathway.

reaction | equation | compartment | EC | gene rule | PMID
3-deoxy-D-arabino-heptulosonate 7-phosphate synthetase | D-Erythrose 4-phosphate + H2O + Phosphoenolpyruvate => 2-Dehydro-3-deoxy-D-arabino-heptonate 7-phosphate + Phosphate | cytosol | 2.5.1.54 | WP_080875003.1 | -
3-dehydroquinate synthase | 2-Dehydro-3-deoxy-D-arabino-heptonate 7-phosphate => 3-Dehydroquinate + Phosphate | cytosol | 4.2.3.4 | WP_080874372.1 | -
3-dehydroquinate dehydratase, irreversible | 3-Dehydroquinate => 3-Dehydroshikimate + H2O | cytosol | 4.2.1.10 | WP_080876366.1 | -
Shikimate dehydrogenase | 3-Dehydroshikimate + H+ + Nicotinamide adenine dinucleotide phosphate - reduced <=> Nicotinamide adenine dinucleotide phosphate + Shikimate | cytosol | 1.1.1.282 | WP_080873777.1 or WP_080874676.1 | -
Shikimate kinase | ATP + Shikimate => ADP + H+ + Shikimate 5-phosphate | cytosol | 2.7.1.71 | WP_080873356.1 | -
3-phosphoshikimate 1-carboxyvinyltransferase | Phosphoenolpyruvate + Shikimate 5-phosphate <=> 5-O-(1-Carboxyvinyl)-3-phosphoshikimate + Phosphate | cytosol | 2.5.1.19 | WP_080874376.1 | -
Chorismate synthase | 5-O-(1-Carboxyvinyl)-3-phosphoshikimate => Chorismate + Phosphate | cytosol | 4.2.3.5 | WP_080874371.1 | -
Anthranilate synthase | Chorismate + L-Glutamine => Anthranilate + L-Glutamate + H+ + Pyruvate | cytosol | 4.1.3.27 | WP_080873656.1 or WP_080875449.1 or WP_080875450.1 or (WP_080875447.1 and WP_080875448.1) | -
Anthranilate phosphoribosyltransferase | Anthranilate + 5-Phospho-alpha-D-ribose 1-diphosphate => Diphosphate + N-(5-Phospho-D-ribosyl)anthranilate | cytosol | 2.4.2.18 | WP_080875449.1 | -
Phosphoribosylanthranilate isomerase (irreversible) | N-(5-Phospho-D-ribosyl)anthranilate => 1-(2-Carboxyphenylamino)-1-deoxy-D-ribulose 5-phosphate | cytosol | 5.3.1.24 | WP_080875451.1 | -
Indole-3-glycerol-phosphate synthase | 1-(2-Carboxyphenylamino)-1-deoxy-D-ribulose 5-phosphate + H+ => C'-(3-Indolyl)-glycerol 3-phosphate + CO2 + H2O | cytosol | 4.1.1.48 | WP_080875450.1 | -
Tryptophan synthase (indoleglycerol phosphate) | C'-(3-Indolyl)-glycerol 3-phosphate + L-Serine => Glyceraldehyde 3-phosphate + H2O + L-Tryptophan | cytosol | 4.2.1.20 | WP_080875452.1 and WP_080875453.1 | -
Tryptophan synthase (indoleglycerol phosphate) | C'-(3-Indolyl)-glycerol 3-phosphate => Glyceraldehyde 3-phosphate + Indole | cytosol | 4.2.1.20 | WP_080875453.1 | -
Tryptophan synthase (indole) | Indole + L-Serine => H2O + L-Tryptophan | cytosol | 4.2.1.20 | WP_080875452.1 | -
Phenylalanine transaminase | 2-Oxoglutarate + L-Phenylalanine <=> L-Glutamate + Phenylpyruvate | cytosol | 2.6.1.9 | WP_080873480.1 or WP_080874374.1 or WP_080875413.1 or WP_080875946.1 | -
Tyrosine transaminase | 2-Oxoglutarate + L-Tyrosine <=> 3-(4-Hydroxyphenyl)pyruvate + L-Glutamate | cytosol | 2.6.1.1, 2.6.1.5, 2.6.1.57 | WP_080873480.1 or WP_080874374.1 or WP_080875413.1 or WP_080875946.1 | -
Chorismate mutase | Chorismate => Prephenate | cytosol | 5.4.99.5 | WP_080874373.1 or WP_080875003.1 | -
Prephenate dehydrogenase | Nicotinamide adenine dinucleotide + Prephenate => 3-(4-Hydroxyphenyl)pyruvate + CO2 + Nicotinamide adenine dinucleotide - reduced | cytosol | 1.3.1.12 | WP_080874375.1 | -
Prephenate dehydratase | H+ + Prephenate => CO2 + H2O + Phenylpyruvate | cytosol | 4.2.1.91 | WP_080874244.1 | -

Genes: WP_080875449.1, WP_080873656.1, WP_080875450.1, WP_080875447.1, WP_080875448.1, WP_080874373.1, WP_080875003.1, WP_080874371.1, WP_080874372.1, WP_080876366.1, WP_080873480.1, WP_080874374.1, WP_080875413.1, WP_080875946.1, WP_080874375.1, WP_080874244.1, WP_080875451.1, WP_080874376.1, WP_080873777.1, WP_080874676.1, WP_080873356.1, WP_080875452.1, WP_080875453.1

Subsystem: Tyrosine, Tryptophan, and Phenylalanine Metabolism